Nitrate reduction (assimilation) in Rothia aeria F0474

Class: Nitrogen metabolism. Proteins placed by automatic annotation (unreviewed entries).

Member: assimilatory sulfite reductase (ferredoxin) (EC 1.8.7.1). Genes: nirB (HMPREF1324_2165, I0USS8)
  hydrogen sulfide + 6 oxidized [2Fe-2S]-[ferredoxin] + 3 H2O = sulfite + 6 reduced [2Fe-2S]-[ferredoxin] + 7 H(+) [RHEA:23132]
